Amino Acid Metabolism in Glutamicibacter arilaitensis Re117
Subsystem of EMBL GEMs Glutamicibacter arilaitensis Re117, a genome-scale metabolic model of Glutamicibacter arilaitensis Re117. It holds 3 reactions and 5 genes.
The model file names no subsystems; reactions are grouped by the subsystem or pathway that their identifiers have in BiGG, VMH, KEGG or MetaCyc, so a group may be only a fragment of its pathway.

- Glyceraldehyde 3-phosphate + L-Glutamine + Alpha-D-Ribose 5-phosphate → L-Glutamate + H+ + 3 H2O + Phosphate + Pyridoxal 5'-phosphate in the cytosol. Pyridoxal-5-phosphate synthase, encoded by pdxT and pdxS.
- N2-Acetyl-L-ornithine + L-Glutamate ⇌ N-Acetyl-L-glutamate + Ornithine in the cytosol. Ornithine transacetylase (EC 2.3.1.35), encoded by AARI_RS04175 or argJ.
- L-Glutamate 5-semialdehyde + H2O + Nicotinamide adenine dinucleotide → L-Glutamate + 2 H+ + Nicotinamide adenine dinucleotide - reduced in the cytosol. PUTA3 (EC 1.2.1.88), encoded by AARI_RS14425.

Genes: AARI_RS04175, argJ, pdxT, pdxS, AARI_RS14425